2-deoxy-D-ribose 1-phosphate degradation in Talaromyces atroroseus

Class: Carbohydrate degradation. Proteins placed by automatic annotation (unreviewed entries).

Sub-pathway: D-glyceraldehyde 3-phosphate and acetaldehyde from 2-deoxy-alpha-D-ribose 1-phosphate
Step 2 of 2: deoxyribose-phosphate aldolase (EC 4.1.2.4). Genes: UA08_01956 (A0A1Q5QAN8)
  2-deoxy-D-ribose 5-phosphate = D-glyceraldehyde 3-phosphate + acetaldehyde [RHEA:12821]
